Organism: Camptotheca acuminata
Source: CacuminataCyc enzyme list, placed on PMN pathways by enzyme name (computationally predicted pathway/genome database)

Steps:
1. stearoyl-CoA + malonyl-CoA + H+ => 3-oxoicosanoyl-CoA + CO2 + coenzyme A (EC 2.3.1.199)
   no enzyme is linked to this step in the database
2. 3-oxoicosanoyl-CoA + NADPH + H+ => (3R)-3-hydroxy-arachidoyl-CoA + NADP+ (EC 1.1.1.330)
   no enzyme is linked to this step in the database
3. (3R)-3-hydroxy-arachidoyl-CoA => trans-arachido-2-enoyl-CoA + H2O (EC 4.2.1.134)
   enzyme: 3-hydroxy-arachidoyl-CoA dehydratase, encoded by CACGENE11725, CACGENE20333
4. trans-arachido-2-enoyl-CoA + NADPH + H+ => arachidoyl-CoA + NADP+ (EC 1.3.1.93)
   no enzyme is linked to this step in the database
5. arachidoyl-CoA + malonyl-CoA + H+ => 3-oxo-behenoyl-CoA + CO2 + coenzyme A (EC 2.3.1.199)
   no enzyme is linked to this step in the database
6. 3-oxo-behenoyl-CoA + NADPH + H+ => (3R)-3-hydroxy-behenoyl-CoA + NADP+ (EC 1.1.1.330)
   no enzyme is linked to this step in the database
7. (3R)-3-hydroxy-behenoyl-CoA => trans-docos-2-enoyl-CoA + H2O (EC 4.2.1.134)
   enzyme: 3-hydroxy-behenoyl-CoA dehydratase, encoded by CACGENE11725, CACGENE20333
8. trans-docos-2-enoyl-CoA + NADPH + H+ => docosanoyl-CoA + NADP+ (EC 1.3.1.93)
   no enzyme is linked to this step in the database
9. docosanoyl-CoA + malonyl-CoA + H+ => 3-oxo-lignoceroyl-CoA + CO2 + coenzyme A (EC 2.3.1.199)
   no enzyme is linked to this step in the database
10. 3-oxo-lignoceroyl-CoA + NADPH + H+ => (3R)-3-hydroxy-lignoceroyl-CoA + NADP+ (EC 1.1.1.330)
   no enzyme is linked to this step in the database
11. (3R)-3-hydroxy-lignoceroyl-CoA => trans-lignocer-2-enoyl-CoA + H2O (EC 4.2.1.134)
   enzyme: 3-hydroxy-lignoceroyl-CoA dehydratase, encoded by CACGENE11725, CACGENE20333
12. trans-lignocer-2-enoyl-CoA + NADPH + H+ => lignoceroyl-CoA + NADP+ (EC 1.3.1.93)
   no enzyme is linked to this step in the database
13. lignoceroyl-CoA + malonyl-CoA + H+ => 3-oxo-cerotoyl-CoA + CO2 + coenzyme A (EC 2.3.1.199)
   no enzyme is linked to this step in the database
14. 3-oxo-cerotoyl-CoA + NADPH + H+ => (3R)-3-hydroxy-cerotoyl-CoA + NADP+ (EC 1.1.1.330)
   no enzyme is linked to this step in the database
15. (3R)-3-hydroxy-cerotoyl-CoA => trans-cerot-2-enoyl-CoA + H2O (EC 4.2.1.134)
   enzyme: 3-hydroxy-cerotoyl-CoA dehydratase, encoded by CACGENE11725, CACGENE20333
16. trans-cerot-2-enoyl-CoA + NADPH + H+ => cerotoyl-CoA + NADP+ (EC 1.3.1.93)
   no enzyme is linked to this step in the database

Genes (2): CACGENE11725, CACGENE20333

The pathway described above is: very long chain fatty acid biosynthesis II

Identifier: PWY-7036
Synonyms: cerotate biosynthesis; hexacosanoate biosynthesis
Pathway class: Fatty Acid Biosynthesis
Linked pathways: stearoyl-CoA -> stearate biosynthesis; cerotoyl-CoA -> sphingolipid biosynthesis (yeast)
Evidence in the reference record: computational

Summary (from the reference record of this pathway):
General Background Fatty acids are carboxylic acids with a long unbranched aliphatic tail. Even though fatty acids derived from natural fats and oils are usually at least 8 carbon atoms long, carboxylic acids as short as n-butanoate (4 carbon atoms) are considered to be fatty acids. Fatty acids are often classified into four groups by their lengths: Short-chain fatty acids (SCFA) are fatty acids with aliphatic tails of fewer than six carbons. Medium-chain fatty acids (MCFA) are fatty acids with aliphatic tails of 6-12 carbons. Long-chain fatty acids (LCFA) are fatty acids with aliphatic tails of 13-21 carbons. Very-long-chain fatty acids (VLCFA) are fatty acids with aliphatic tails of 22 carbons or longer. Very-long-chain fatty acids are components of eukaryotic cells and are involved in many different physiological functions in different organisms. They are abundant in some tissues, for example as constituents of myelin in the brain or of storage triacylglycerols in plant seeds, and are components of plant cuticular waxes [PMID 14581464] (see cuticular wax biosynthesis), of sphingolipids [PMID 16730802], and of the lipid barrier of the skin. They are also involved in the pathways for protein trafficking and for the synthesis of the glycosylphostphatidylinositol (GPI) lipid anchor [PMID 16980694]. About This Pathway VLCFAs are synthesized in eukaryotes in the endoplasmic reticulum (ER) by a membrane-bound enzyme complex known as the elongase [PMID 10907783]. This complex catalyzes the sequential additions of C2 moieties from malonyl-CoA to preformed C18 acyl groups derived from the de novo fatty acid biosynthesis pathway. Each elongation cycle is composed of 4 reactions: condensation of a long-chain acyl-CoA and malonyl-CoA to form a 3-oxoacyl-CoA, reduction to a 3-hydroxyacyl-CoA, dehydration to a trans-2-enoyl-CoA, and a final reduction to yield a chain-elongated fatty acyl-CoA [PMID 16950653, 16564093]. While the reactions catalyzed by the elongase are similar to those of de novo fatty acid biosynthesis (see palmitate biosynthesis I (animals) and palmitate biosynthesis II (bacteria and plants)), there are several differences between the elongase complex and the fatty acid synthase (FAS) complex. In animals and yeast all of the functions of FAS are present in either one (mammals) or two (yeast) large multidomain subunits (see human fatty acid synthase and yeast fatty acid synthase). The elongase, on the other hand, is composed of four enzymes that catalyze independent reactions, similarly to the bacterial/plants FAS systems. In addition, the elongase always utilizes malonyl-CoA as the C2 donor unit, while FAS uses either malonyl-CoA (in yeast and animals) or amlonyl-[acp] in bacteria and plants. The elongase accepts long-chain fatty acids [usually palmitate(C16) or stearate (C18)] made by the cytosolic fatty acid synthase complex, and produces arachidate (C20), behenate (C22), lignocerate (C24), cerotate (26) or even longer acids. The four enzymes that form the elongase complex are very-long-chain 3-oxoacyl-CoA synthase or condensing enzyme [PMID 11341960], very-long-chain 3-oxoacyl-CoA reductase, very-long-chain 3-hydroxyacyl-CoA dehydratase and very-long-chain enoyl-CoA reductase. While only one enzyme catalyzes each of the last three reactions of the cycle (respectively), the first step (the condensation of the 2 carbons from malonyl-CoA to the nascent acyl-CoA) is catalyzed by several different enzymes, each of which has a different preference for its substrates (for example, in yeast both the ELO2 and ELO3 genes encode condensing enzymes that participate in the elongase complex). These enzymes, which are also the rate-limiting step in the cycle, thus determine the length of the final acyl-CoA produced by the complex they participate in [PMID 11113186].
